Streptomycin biosynthesis - Devosia sp. H5989
KEGG pathway deq00521
Organism: Devosia sp. H5989 (Prokaryotes > Bacteria > Alphaproteobacteria > Devosia)
Derived from the reference map by orthology, which does not show that the pathway is active here.
Class: Metabolism > Biosynthesis of other secondary metabolites

Streptomycin is an aminocyclitol-aminoglycoside antibiotic produced by Streptomyces griseus. Streptomycin consists of aminocyclitol (streptidine), 6-deoxyhexose (streptose), and N-methyl-L-glucosamine moieties, which are formed by independent biosynthetic pathways. All of the moieties are derived from D-glucose. The streptidine moiety is synthesized via myo-inositol, which is then oxidized at C-1 and transaminated to give scyllo-inosamine. After phosphorylation, the compound is transamidinated by arginine. The same procedure is repeated at the C-3 position. The streptose moiety is made from D-glucose via a dTDP-glucose pathway. The exact biosynthetic route for the N-methyl-L-glucosamine moiety is unknown, though the biosynthetic gene cluster have been proposed.

## dTDP-L-Rha biosynthesis, Glc-1P => dTDP-L-Rha (module M00793, complete in this genome)
1. D-Glucose 1-phosphate => dTDP-glucose. dTTP + D-Glucose 1-phosphate <=> Diphosphate + dTDP-glucose (R02328, EC 2.7.7.24). Catalysed by glucose-1-phosphate thymidylyltransferase: XM25_20750.
2. dTDP-glucose => dTDP-4-oxo-6-deoxy-D-glucose. dTDP-glucose <=> dTDP-4-oxo-6-deoxy-D-glucose + H2O (R06513, EC 4.2.1.46). Catalysed by dTDP-glucose 4,6-dehydratase: XM25_20755.
3. dTDP-4-oxo-6-deoxy-D-glucose <=> dTDP-4-dehydro-beta-L-rhamnose (R06514, EC 5.1.3.13). Catalysed by dTDP-4-dehydrorhamnose 3,5-epimerase: XM25_20745.
4. dTDP-4-dehydro-beta-L-rhamnose => dTDP-L-rhamnose. dTDP-L-rhamnose + NADP+ <=> dTDP-4-dehydro-beta-L-rhamnose + NADPH + H+ (R02777, EC 1.1.1.133). Catalysed by dTDP-4-dehydrorhamnose reductase: XM25_01915.

## Further reactions
- D-Glucose 1-phosphate <=> D-Glucose 6-phosphate (R08639, EC 5.4.2.2). Catalysed by phosphoglucomutase: XM25_11470.
- 1D-myo-Inositol 3-phosphate => myo-Inositol. 1D-myo-Inositol 3-phosphate + H2O <=> myo-Inositol + Orthophosphate (R01187, EC 3.1.3.25). Catalysed by myo-inositol-1(or 4)-monophosphatase: XM25_14355, XM25_08990, XM25_01210, XM25_01220.
- myo-Inositol => 2,4,6/3,5-Pentahydroxycyclohexanone. myo-Inositol + NAD+ <=> 2,4,6/3,5-Pentahydroxycyclohexanone + NADH + H+ (R01183, EC 1.1.1.18). Catalysed by myo-inositol 2-dehydrogenase / D-chiro-inositol 1-dehydrogenase: XM25_16740.
- D-Glucose => D-Glucose 6-phosphate. ATP + D-Glucose <=> ADP + D-Glucose 6-phosphate (R00299, EC 2.7.1.2). Catalysed by glucokinase: XM25_08580.

## Compounds on the reference map, across all species
D-Glucose; D-Glucose 6-phosphate; D-Glucose 1-phosphate; myo-Inositol; Streptomycin; dTDP-4-dehydro-beta-L-rhamnose; 2,4,6/3,5-Pentahydroxycyclohexanone; dTDP-glucose; Streptidine 6-phosphate; Streptomycin 6-phosphate; 1-Amino-1-deoxy-scyllo-inositol; Dihydrostreptomycin 6-phosphate; 1-Amino-1-deoxy-scyllo-inositol 4-phosphate; 1-Guanidino-1-deoxy-scyllo-inositol 4-phosphate; 1D-1-Guanidino-3-amino-1,3-dideoxy-scyllo-inositol; dTDP-L-rhamnose; dTDP-L-dihydrostreptose; 1D-myo-Inositol 3-phosphate; 1-Guanidino-1-deoxy-scyllo-inositol; 1D-1-Guanidino-1-deoxy-3-dehydro-scyllo-inositol; O-(1->4)-alpha-L-Dihydrostreptosyl-streptidine 6-phosphate; NDP-N-methyl-L-glucosamine; N1-Amidinostreptamine 6-phosphate; dTDP-4-oxo-6-deoxy-D-glucose

## Modules complete in this genome
- dTDP-L-Rha biosynthesis, Glc-1P => dTDP-L-Rha (M00793)

## Related pathways
- Polyketide sugar unit biosynthesis
